Type IV secretion system in Pontibrevibacter nitratireducens ALG8

Genome GCF_011290545.1 (Alphaproteobacteria); 8 of 18 orthologous groups present.

- VirB2, Type IV secretion/DNA transfer system pilin VirB2/TrbC (COG3838): G8E03_RS16420 (WP_027246639.1, 94 aa)
- VirB3, Type IV secretion system core protein VirB3 (COG3702): G8E03_RS15680 (WP_166194775.1, 92 aa), G8E03_RS16415 (WP_166195157.1, 92 aa)
- VirB4, Type IV secretion system ATPase VirB4 (COG3451): G8E03_RS15675 (WP_166194773.1, 791 aa), G8E03_RS16410 (WP_166195155.1, 791 aa)
- VirB6, Type IV secretion/DNA transfer system core protein VirB6, VirB6//TrbL family (COG3704): G8E03_RS15630 (WP_166194754.1, 359 aa), G8E03_RS16360 (WP_166195134.1, 359 aa)
- VirB8, Type IV secretion/DNA transfer system core protein VirB8 (COG3736): G8E03_RS15655 (WP_166194765.1, 217 aa), G8E03_RS16390 (WP_166195146.1, 217 aa)
- VirB9, Type IV secretion/DNA transfer system protein VirB9/TraO/TrbG/CagX (COG3504): G8E03_RS15650 (WP_166194989.1, 231 aa), G8E03_RS16385 (WP_009807513.1, 231 aa)
- VirB10, Type IV secretion/DNA transfer system protein VirB10/TraF (COG2948): G8E03_RS15645 (WP_166194763.1, 459 aa), G8E03_RS16380 (WP_166195143.1, 459 aa)
- VirD4, Type IV secretion/DNA transfer system ATPase VirD4/TraG/TraD (COG3505): G8E03_RS09810 (WP_166191135.1, 326 aa), G8E03_RS13350 (WP_166192840.1, 560 aa), G8E03_RS15595 (WP_166194736.1, 666 aa), G8E03_RS16290 (WP_166195092.1, 661 aa)
Not found in this genome: VirB1 (COG6031), VirB5 (COG6032), VirB7 (COG6033), VirB11 (COG0630), VirD2 (COG3843), VirJ (COG3946), TraF (COG4959), TrbD (COG5268), TrbF (COG3701), TrbL (COG3846)
